Regulon: ATE2F2 targets
Species: Arabidopsis thaliana
Database: PlantRegMap
Transcription factor gene: AT1G47870
Family: E2F/DP
Product: winged-helix DNA-binding transcription factor family protein
Method: promoter scan with the factor's binding motif, no further support

Genes with the motif in their promoter (342):
AAP4, ABCI10, AFP3, ALAAT2, ARPC1A, AT1G01100, AT1G01115, AT1G01725, AT1G01730, AT1G03106, AT1G08165, AT1G09320, AT1G09620, AT1G10455, AT1G11270, AT1G11655, AT1G13360, AT1G13410, AT1G13720, AT1G13760, AT1G15175, AT1G15180, AT1G15320, AT1G15330, AT1G20060,
AT1G21200, AT1G21320, AT1G21323, AT1G21326, AT1G21660, AT1G21830, AT1G21960, AT1G23230, AT1G23940, AT1G25422, AT1G27860, AT1G29580, AT1G31620, AT1G40104, AT1G43624, AT1G47340, AT1G47530, AT1G47770, AT1G48210, AT1G48770, AT1G49680, AT1G51830, AT1G52825, AT1G53340, AT1G56100,
AT1G58590, AT1G59865, AT1G59950, AT1G59960, AT1G59970, AT1G60370, AT1G60525, AT1G60545, AT1G61970, AT1G62085, AT1G62170, AT1G62210, AT1G63490, AT1G64920, AT1G65483, AT1G68585, AT1G68730, AT1G72250, AT1G73940, AT1G74470, AT1G75590, AT1G77230, AT1G78180, AT1G78895, AT1G80220,
AT2G01370, AT2G01790, AT2G02160, AT2G06095, AT2G06908, AT2G07981, AT2G08986, AT2G12190, AT2G13547, AT2G15580, AT2G17660, AT2G18200, AT2G21850, AT2G25690, AT2G27630, AT2G29000, AT2G29060, AT2G34800, AT2G35208, AT2G35658, AT2G36340, AT2G40110, AT2G40420, AT2G40990, AT2G43640,
AT2G46190, AT2G47890, AT2G48130, AT3G01516, AT3G01705, AT3G02630, AT3G03010, AT3G03020, AT3G04732, AT3G04855, AT3G06105, AT3G07910, AT3G08020, AT3G08810, AT3G12585, AT3G12835, AT3G13433, AT3G15115, AT3G15770, AT3G19790, AT3G19800, AT3G21945, AT3G22030, AT3G22570, AT3G24068,
AT3G24070, AT3G25270, AT3G28480, AT3G32050, AT3G32130, AT3G43833, AT3G43870, AT3G44235, AT3G44955, AT3G44960, AT3G45310, AT3G46320, AT3G47070, AT3G48344, AT3G48710, AT3G49040, AT3G49300, AT3G50040, AT3G50550, AT3G51230, AT3G52100, AT3G54804, AT3G55760, AT3G58540, AT4G00670,
AT4G01650, AT4G02820, AT4G04775, AT4G05136, AT4G05553, AT4G05612, AT4G08940, AT4G09462, AT4G09464, AT4G09465, AT4G09466, AT4G09467, AT4G10465, AT4G11690, AT4G12917, AT4G13060, AT4G13860, AT4G14120, AT4G14900, AT4G16190, AT4G17100, AT4G17270, AT4G18850, AT4G20325, AT4G26600,
AT4G28870, AT4G30050, AT4G31010, AT4G32272, AT4G33490, AT4G34910, AT4G35270, AT4G36980, AT4G39520, AT5G01670, AT5G03090, AT5G04970, AT5G07380, AT5G11416, AT5G12980, AT5G15030, AT5G15200, AT5G15260, AT5G15690, AT5G18015, AT5G20045, AT5G22550, AT5G24480, AT5G25415, AT5G26262,
AT5G27230, AT5G27490, AT5G33393, AT5G37240, AT5G38930, AT5G39380, AT5G40945, AT5G41810, AT5G41890, AT5G42640, AT5G44578, AT5G44990, AT5G45220, AT5G46417, AT5G46840, AT5G48460, AT5G49215, AT5G49960, AT5G50060, AT5G50340, AT5G50345, AT5G50995, AT5G53588, AT5G53590, AT5G56840,
AT5G57625, AT5G59690, AT5G59850, AT5G60250, AT5G61880, AT5G64820, AT5G65910, AUD1, BBX10, BGLU43, BNQ3, BPC3, BSK4, CAF1, CBL, CCD8, CDS2, CER7, CLE14, COP9, CRF3, CYP89A5, DEG2, DEG5, delta-ADR,
DET2, DRG1, EDA4, EMB2777, EPF1, FRL1, GAF1, GATA23, GC4, GDH2, GGPS2, GL22, GLIP5, GONST5, GOX3, GPX6, GRF10, GSL09, HB24, HMGB6, HON4, HTR11, IAA33, IMPA-2, JMJ14,
KCS9, KEA1, LAP2, LCR27, LCR44, LSM3A, LURE1.3, MCM2, MES9, MET18, MIR395f, MIR405b, MIR405d, MIRO3, MORF6, MRL7-L, NAC045, NAPRT2, NPY5, NQR, NRP1, NRPB11, NRPB8A, NUDX26, PHIP1,
PHT3;3, PIS2, PLA2-GAMMA, PLL3, POLD3, PPL1, PRP1, PTAC2, PUM23, PUM5, RAN2, RBCS3B, RECQSIM, RLP42, RPK1, RPL27, RUS3, SBP1, scpl42, scpl47, SCRL22, SEN2, SPA1, TBL26, TET5,
THO7, TIM17-2, TINY2, TRM82, TRM9, U1-70K, UCH1, UEV1D-4, UGT71C3, VAB2, VHA-A3, WDR55, WRI1, WRKY10, WSIP2, XDH2, Y14
